L-arginine biosynthesis in Lachancea dasiensis

Class: Amino-acid biosynthesis. Proteins placed by automatic annotation (unreviewed entries).

Sub-pathway: L-arginine from L-ornithine and carbamoyl phosphate
Step 3 of 3: argininosuccinate lyase (EC 4.3.2.1). Genes: LADA_0E00474G (A0A1G4J9X2), LADA_0E00144G (A0A1G4JA15), LADA_0E00122G (A0A1G4JAD2)
  2-(N(omega)-L-arginino)succinate = fumarate + L-arginine [RHEA:24020]

Sub-pathway: N(2)-acetyl-L-ornithine from L-glutamate
Step 1 of 4: amino-acid N-acetyltransferase (EC 2.3.1.1). Genes: LADA_0H12530G (A0A1G4K3T5)
  L-glutamate + acetyl-CoA = N-acetyl-L-glutamate + CoA + H(+) [RHEA:24292]
Step 1 of 4: amino-acid N-acetyltransferase (EC 2.3.1.1); glutamate N-acetyltransferase (EC 2.3.1.35). Genes: LADA_0D09164G (A0A1G4J7W2)
  L-glutamate + acetyl-CoA = N-acetyl-L-glutamate + CoA + H(+) [RHEA:24292]
  N(2)-acetyl-L-ornithine + L-glutamate = N-acetyl-L-glutamate + L-ornithine [RHEA:15349]

Not placed at a step:
Other members. Genes: LADA_0D00540G (A0A1G4J431), LADA_0D11276G (A0A1G4J7V0), LADA_0E03312G (A0A1G4JB51)
